5-methoxycarbonylmethyl-2-thiouridine-tRNA biosynthesis in Zizania palustris

Class: tRNA modification. Proteins placed by automatic annotation (unreviewed entries).

Member: molybdopterin synthase sulfurtransferase (EC 2.8.1.11); molybdopterin-synthase adenylyltransferase (EC 2.7.7.80). Genes: MOCS3 (GUJ93_ZPchr0006g45256, A0A8J5SBT2), MOCS3 (GUJ93_ZPchr0012g20780, A0A8J5WVC0)
  [molybdopterin-synthase sulfur-carrier protein]-C-terminal Gly-Gly-AMP + S-sulfanyl-L-cysteinyl-[cysteine desulfurase] + AH2 = [molybdopterin-synthase sulfur-carrier protein]-C-terminal-Gly-aminoethanethioate + L-cysteinyl-[cysteine desulfurase] + A + AMP + 2 H(+) [RHEA:48612]
  [molybdopterin-synthase sulfur-carrier protein]-C-terminal Gly-Gly + ATP + H(+) = [molybdopterin-synthase sulfur-carrier protein]-C-terminal Gly-Gly-AMP + diphosphate [RHEA:43616]
Other members. Genes: NCS6 (GUJ93_ZPchr0002g25199, A0A8J5RGZ9), GUJ93_ZPchr0007g3888 (A0A8J5STJ7), GUJ93_ZPchr0006g42864 (A0A8J5TA31), GUJ93_ZPchr0003g17242 (A0A8J5VY57), GUJ93_ZPchr0007g4337 (A0A8J5VZ59), GUJ93_ZPchr0013g34311 (A0A8J5X4K8), GUJ93_ZPchr0012g21940 (A0A8J6BQE0)
